# Fatty acid degradation - Bizionia sp. M204
KEGG pathway bia00071
Organism: Bizionia sp. M204 (Prokaryotes > Bacteria > Bacteroidota > Bizionia)
Projected from a reference pathway through KEGG orthologs, so not all of it need apply to this organism.
Class: Metabolism > Lipid metabolism

[Reactions]
- (S)-3-Hydroxyhexadecanoyl-CoA <=> 3-Oxopalmitoyl-CoA. (S)-3-Hydroxyhexadecanoyl-CoA + NAD+ <=> 3-Oxopalmitoyl-CoA + NADH + H+ (R04737, EC 1.1.1.35). Catalysed by 3-hydroxyacyl-CoA dehydrogenase: GMA17_07065.
- 3-Oxopalmitoyl-CoA <=> Tetradecanoyl-CoA + Acetyl-CoA. Tetradecanoyl-CoA + Acetyl-CoA <=> CoA + 3-Oxopalmitoyl-CoA (R03991, EC 2.3.1.16). Catalysed by acetyl-CoA acyltransferase: GMA17_07070.
- (S)-3-Hydroxytetradecanoyl-CoA <=> 3-Oxotetradecanoyl-CoA. (S)-3-Hydroxytetradecanoyl-CoA + NAD+ <=> 3-Oxotetradecanoyl-CoA + NADH (R04739, EC 1.1.1.35). Catalysed by 3-hydroxyacyl-CoA dehydrogenase: GMA17_07065.
- 3-Oxotetradecanoyl-CoA <=> Lauroyl-CoA + Acetyl-CoA. Lauroyl-CoA + Acetyl-CoA <=> CoA + 3-Oxotetradecanoyl-CoA (R03858, EC 2.3.1.16). Catalysed by acetyl-CoA acyltransferase: GMA17_07070.
- (S)-3-Hydroxydodecanoyl-CoA <=> 3-Oxododecanoyl-CoA. (S)-3-Hydroxydodecanoyl-CoA + NAD+ <=> 3-Oxododecanoyl-CoA + NADH + H+ (R04741, EC 1.1.1.35). Catalysed by 3-hydroxyacyl-CoA dehydrogenase: GMA17_07065.
- 3-Oxododecanoyl-CoA <=> Decanoyl-CoA + Acetyl-CoA. Decanoyl-CoA + Acetyl-CoA <=> CoA + 3-Oxododecanoyl-CoA (R04742, EC 2.3.1.16). Catalysed by acetyl-CoA acyltransferase: GMA17_07070.
- (S)-Hydroxydecanoyl-CoA <=> 3-Oxodecanoyl-CoA. (S)-Hydroxydecanoyl-CoA + NAD+ <=> 3-Oxodecanoyl-CoA + NADH + H+ (R04743, EC 1.1.1.35). Catalysed by 3-hydroxyacyl-CoA dehydrogenase: GMA17_07065.
- 3-Oxodecanoyl-CoA <=> Octanoyl-CoA + Acetyl-CoA. Octanoyl-CoA + Acetyl-CoA <=> CoA + 3-Oxodecanoyl-CoA (R03778, EC 2.3.1.16). Catalysed by acetyl-CoA acyltransferase: GMA17_07070.
- (S)-3-Hydroxyoctanoyl-CoA <=> 3-Oxooctanoyl-CoA. (S)-3-Hydroxyoctanoyl-CoA + NAD+ <=> 3-Oxooctanoyl-CoA + NADH + H+ (R04745, EC 1.1.1.35). Catalysed by 3-hydroxyacyl-CoA dehydrogenase: GMA17_07065.
- 3-Oxooctanoyl-CoA <=> Hexanoyl-CoA + Acetyl-CoA. Hexanoyl-CoA + Acetyl-CoA <=> CoA + 3-Oxooctanoyl-CoA (R04747, EC 2.3.1.16). Catalysed by acetyl-CoA acyltransferase: GMA17_07070.
- (S)-Hydroxyhexanoyl-CoA <=> 3-Oxohexanoyl-CoA. (S)-Hydroxyhexanoyl-CoA + NAD+ <=> 3-Oxohexanoyl-CoA + NADH + H+ (R04748, EC 1.1.1.35). Catalysed by 3-hydroxyacyl-CoA dehydrogenase: GMA17_07065.
- 3-Oxohexanoyl-CoA <=> Butanoyl-CoA + Acetyl-CoA. Acetyl-CoA + Butanoyl-CoA <=> CoA + 3-Oxohexanoyl-CoA (R01177, EC 2.3.1.16, 2.3.1.9). Catalysed by acetyl-CoA C-acetyltransferase: GMA17_03885; acetyl-CoA acyltransferase: GMA17_07070.
- (S)-3-Hydroxybutanoyl-CoA <=> Acetoacetyl-CoA. (S)-3-Hydroxybutanoyl-CoA + NAD+ <=> Acetoacetyl-CoA + NADH + H+ (R01975, EC 1.1.1.35). Catalysed by 3-hydroxyacyl-CoA dehydrogenase: GMA17_07065.
- Acetoacetyl-CoA <=> Acetyl-CoA. 2 Acetyl-CoA <=> CoA + Acetoacetyl-CoA (R00238, EC 2.3.1.16, 2.3.1.9). Catalysed by acetyl-CoA C-acetyltransferase: GMA17_03885; acetyl-CoA acyltransferase: GMA17_07070.
- Hexadecanoic acid <=> Palmitoyl-CoA. ATP + Hexadecanoic acid + CoA <=> AMP + Palmitoyl-CoA + Diphosphate (R01280, EC 6.2.1.3). Catalysed by long-chain-fatty-acid---CoA ligase: GMA17_07055.
- Glutaryl-CoA => Crotonoyl-CoA. Glutaryl-CoA + FAD <=> FADH2 + Crotonoyl-CoA + CO2 (R02487, EC 1.3.8.6). Catalysed by glutaryl-CoA dehydrogenase: GMA17_11235.
- Aldehyde <=> Fatty acid. Aldehyde + NAD+ + H2O <=> Fatty acid + NADH + H+ (R00631, EC 1.2.1.3). Catalysed by aldehyde dehydrogenase (NAD+): GMA17_14790.

[Modules complete in this genome]
- beta-Oxidation, acyl-CoA synthesis (M00086)
